Reactions with no subsystem in Pasteurella skyensis DSM 24204
Subsystem of EMBL GEMs Pasteurella skyensis DSM 24204, a genome-scale metabolic model of Pasteurella skyensis DSM 24204. It holds 9 reactions and 6 genes.

reaction | equation | compartment | EC | gene rule | PMID
Alcohol dehydrogenase (ethanol, NADP) | Acetaldehyde + H+ + NADPH -> Ethanol + NADP+ | cytosol | 1.1.1.71 | A6B44_RS02205 | -
Flavodoxin reductase (NADPH) | H+ + NADPH + Flavodoxin (oxidized) - obsolete -> NADP+ + Flavodoxin (reduced) - obsolete | cytosol | 1.19.1.1, 1.19.1. | - | -
Glutaredoxin reductase | Glutaredoxin (oxidized) + 2 Reduced glutathione -> Glutaredoxin (reduced) + Oxidized glutathione | cytosol | 1.8.4.2 | A6B44_RS10420 or grxD or A6B44_RS07095 | -
Acetohydroxy acid isomeroreductase | (S)-2-Acetolactate + H+ + NADPH -> (R)-2,3-Dihydroxy-3-methylbutanoate + NADP+ | cytosol | 1.1.1.86 | ilvC | -
Phosphoglycerate kinase | 3-Phospho-D-glyceroyl phosphate + ADP <-> 3-Phospho-D-glycerate + ATP | cytosol | - | - | -
Cystathionine g lyase | H2O + L Cystathionine -> 2-Oxobutanoate + L-Cysteine + Ammonium | cytosol | - | A6B44_RS00620 | -
Biomass reaction | 0.000215957 10-Formyltetrahydrofolate + 0.497466 L-Alanine + 0.000215957 S-Adenosyl-L-methionine + 0.286451 L-Arginine + 0.233442 L-Asparagine + 0.233442 L-Aspartate + 52.4155 ATP + 0.00504062 Calcium + 0.00504062 Chloride + 0.000557809 CoA + 9.68419e-05 Co2+ + 0.129292 CTP + 0.000686609 Cu2+ + 0.0886878 L-Cysteine + 0.0253397 DATP + 0.0261638 DCTP + 0.0261638 DGTP + 0.0253397 DTTP + 0.000215957 FAD + 0.00650293 Fe2+ + 0.00756142 Fe3+ + 0.254849 L-Glutamine + 0.254849 L-Glutamate + 0.59329 Glycine + 0.208303 GTP + 47.0666 H2O + 0.0917461 L-Histidine + 0.281354 L-Isoleucine + 0.189029 Potassium + 0.436303 L-Leucine + 0.332324 L-Lysine + 0.148832 L-Methionine + 0.00840103 Magnesium + 0.000215957 5,10-Methylenetetrahydrofolate + 0.000669178 Mn2+ + 9.68419e-05 Menaquinol 8 + 0.00177318 NAD+ + 0.000432883 NADP+ + 0.179414 L-Phenylalanine + 0.214074 L-Proline + 0.000215957 Pyridoxal 5'-phosphate + 0.000215957 Riboflavin + 0.208977 L-Serine + 0.004201 Sulfate + 0.000215957 5,6,7,8-Tetrahydrofolate + 0.000215957 Thiamine diphosphate + 0.245675 L-Threonine + 0.0550478 L-Tryptophan + 0.133541 L-Tyrosine + 0.0968419 Undecaprenyl-diphospho-N-acetylmuramoyl-(N-acetylglucosamine)-L-ala-D-glu-meso-2,6-diaminopimeloyl-D-ala-D-ala + 0.139553 UTP + 0.409798 L-Valine + 0.000330231 Zinc -> 52.2462 ADP + 52.2462 H+ + 52.242 Phosphate + 0.749462 Diphosphate | cytosol | - | - | -
Cystathionine b lyase | H2O + L Cystathionine -> L-Homocysteine + Ammonium + Pyruvate | cytosol | - | A6B44_RS00620 | -
Cystathionine b synthase | L-Homocysteine + L-Serine -> H2O + L Cystathionine | cytosol | - | - | -

Genes: A6B44_RS02205, A6B44_RS00620, A6B44_RS10420, grxD, A6B44_RS07095, ilvC